Organism: Mus musculus (translated from human by orthology)

Regulation collected from pathway and interaction resources:
Cdk1 (Cyclin-dependent kinase 1) inhibits [this gene product] [ELM, HPRD, Kinexus, PhosphoSite, SIGNOR, iPTMnet, phosphoELM; PMID 12719431]
Igf1r activates [this gene product] [SIGNOR; PMID 7692086]
Signalling regulators without a cited paper, each activates [this gene product]: Itgav, Itgb3, Vtn [Wang]
Foxp3 (Forkhead box protein P3) regulates transcription of [this gene product] [HTRIdb; PMID 20554955]
Binding partners, no direction known: Egfr [HPRD, SPIKE; PMID 10805725, 17145710]; Erbb2 [HPRD, SPIKE; PMID 10805725, 17145710]; Map1lc3a [SPIKE; PMID 20562859]

Target: Pik3c2a
Identifier: F8VPL2